Organism: Macaca mulatta

Receptors in cell-cell communication lists:
- ITGAV: listed by ConnectomeDB2025; inferred from the human pair; PMID 29483510
- ITGB3: listed by ConnectomeDB2025; inferred from the human pair; PMID 29483510
- NOTCH1: listed by ConnectomeDB2025; inferred from the human pair; PMID 19503073
- NOTCH2: listed by ConnectomeDB2025; inferred from the human pair; PMID 19503073
- NOTCH3: listed by ConnectomeDB2025; inferred from the human pair; PMID 19503073

Ligand: EGFL7